Glutathione metabolism - Citrobacter tructae
KEGG pathway citz00480
Organism: Citrobacter tructae (Prokaryotes > Bacteria > Enterobacteria > Citrobacter)
Projected from a reference pathway through KEGG orthologs, so not all of it need apply to this organism.
Only part of this genome's gene assignments is listed here.
Class: Metabolism > Metabolism of other amino acids

Glutathione biosynthesis, glutamate => glutathione (module M00118, complete in this genome)
(1) L-Glutamate => gamma-L-Glutamyl-L-cysteine. ATP + L-Glutamate + L-Cysteine <=> ADP + Orthophosphate + gamma-L-Glutamyl-L-cysteine (R00894, EC 6.3.2.2). Catalysed by glutamate---cysteine ligase: gshA (E4Z61_22085); glutamate---cysteine ligase / carboxylate-amine ligase: E4Z61_10690.
(2) gamma-L-Glutamyl-L-cysteine => Glutathione. ATP + gamma-L-Glutamyl-L-cysteine + Glycine <=> ADP + Orthophosphate + Glutathione (R00497, EC 6.3.2.3). Catalysed by glutathione synthase: gshB (E4Z61_20840).

Further reactions
  5-Oxoproline => L-Glutamate. ATP + 5-Oxoproline + 2 H2O <=> ADP + Orthophosphate + L-Glutamate (R00251, EC 3.5.2.9). Catalysed by 5-oxoprolinase (ATP-hydrolysing) subunit A: pxpA (E4Z61_10090); 5-oxoprolinase (ATP-hydrolysing) subunit B: pxpB (E4Z61_10100); 5-oxoprolinase (ATP-hydrolysing) subunit C: E4Z61_10095.
  NADPH + Glutathione disulfide => NADP+ + Glutathione. 2 Glutathione + NADP+ <=> Glutathione disulfide + NADPH + H+ (R00115, EC 1.8.1.7). Catalysed by glutathione reductase (NADPH): gorA (E4Z61_18135).
  Glutathione => Glutathione disulfide. Hydrogen peroxide + 2 Glutathione <=> Glutathione disulfide + 2 H2O (R00274, EC 1.11.1.9). Catalysed by glutathione peroxidase: E4Z61_03870, E4Z61_04365.
  Glutathione => Cys-Gly + L-Glutamate. Glutathione + H2O <=> Cys-Gly + L-Glutamate (R00494, EC 3.4.19.13). Catalysed by gamma-glutamyltranspeptidase / glutathione hydrolase: E4Z61_18415.
  Cys-Gly => Glycine + L-Cysteine. Cys-Gly + H2O <=> L-Cysteine + Glycine (R00899, EC 3.4.11.1, 3.4.11.2, 3.4.11.23, 3.4.13.-). Catalysed by leucyl aminopeptidase: pepA (E4Z61_14110); aminopeptidase N: pepN (E4Z61_09115); dipeptidase D: pepD (E4Z61_12180); PepB aminopeptidase: pepB (E4Z61_23220).
  Glutathione + L-Amino acid => (5-L-Glutamyl)-L-amino acid + Cys-Gly. Glutathione + L-Amino acid <=> Cys-Gly + (5-L-Glutamyl)-L-amino acid (R01262, EC 2.3.2.2). Catalysed by gamma-glutamyltranspeptidase / glutathione hydrolase: E4Z61_18415.
  Spermidine + Glutathione => Glutathionylspermidine. ATP + Glutathione + Spermidine <=> ADP + Orthophosphate + Glutathionylspermidine (R01917, EC 6.3.1.8). Catalysed by glutathionylspermidine amidase/synthetase: E4Z61_20710.
  Glutathionylspermidine => Spermidine + Glutathione. Glutathionylspermidine + H2O <=> Glutathione + Spermidine (R01918, EC 3.5.1.78). Catalysed by glutathionylspermidine amidase/synthetase: E4Z61_20710.
  RX + Glutathione => R-S-Glutathione. RX + Glutathione <=> Halide + R-S-Glutathione (R03522, EC 2.5.1.18). Catalysed by glutathione S-transferase: E4Z61_01185, E4Z61_01255, gstA (E4Z61_04530).
  R-S-Glutathione => R-S-Cysteinylglycine + L-Glutamate. R-S-Glutathione + H2O <=> R-S-Cysteinylglycine + L-Glutamate (R03916, EC 2.3.2.2). Catalysed by gamma-glutamyltranspeptidase / glutathione hydrolase: E4Z61_18415.
  R-S-Cysteinylglycine => S-Substituted L-cysteine + Glycine. R-S-Cysteinylglycine + H2O <=> S-Substituted L-cysteine + Glycine (R04951, EC 3.4.11.1, 3.4.11.2, 3.4.11.23, 3.4.13.-). Catalysed by leucyl aminopeptidase: pepA; aminopeptidase N: pepN; dipeptidase D: pepD; PepB aminopeptidase: pepB.
  Glutathione <=> Cys-Gly + 5-Oxoproline (R11861, EC 4.3.2.7). Catalysed by glutathione-specific gamma-glutamylcyclotransferase: E4Z61_06745.
  NADP+ => NADPH. Isocitrate + NADP+ <=> 2-Oxoglutarate + CO2 + NADPH + H+ (R00267, EC 1.1.1.42). Catalysed by isocitrate dehydrogenase: E4Z61_03315.
  NADP+ => NADPH. 6-Phospho-D-gluconate + NADP+ <=> D-Ribulose 5-phosphate + CO2 + NADPH + H+ (R01528, EC 1.1.1.44). Catalysed by 6-phosphogluconate dehydrogenase: gndA (E4Z61_02625).
  NADP+ => NADPH. beta-D-Glucose 6-phosphate + NADP+ <=> D-Glucono-1,5-lactone 6-phosphate + NADPH + H+ (R02736, EC 1.1.1.363, 1.1.1.49). Catalysed by glucose-6-phosphate 1-dehydrogenase: zwf (E4Z61_07655).
  L-Ornithine => Putrescine. L-Ornithine <=> Putrescine + CO2 (R00670, EC 4.1.1.17). Catalysed by ornithine decarboxylase: E4Z61_20750.

Modules complete in this genome
  Glutathione biosynthesis, glutamate => glutathione (M00118)
